Gut microbiome atlas model msp_1526: Pantothenate and CoA biosynthesis
Organism: unclassified Succinatimonas (metagenomic species pangenome msp_1526)
11 reactions.
The model file names no subsystems; reactions are grouped by the subsystem or pathway that their identifiers have in BiGG, VMH, KEGG or MetaCyc, so a group may be only a fragment of its pathway.

reaction | equation | compartment | EC | gene rule | PMID
2-Acetolactate pyruvate-lyase (carboxylating) | 2 Pyruvate + H+ => CO2 + ALCTT | cytosol | 2.2.1.6, 4.1.3.18 | - | -
2,3-Dihydroxy-3-methylbutanoate:NADP+ oxidoreductase (isomerizing) | NADPH + H+ + ALCTT => NADP + 2,3-Dihydroxy-isovalerate | cytosol | 1.1.1.86 | - | -
2,3-Dihydroxy-3-methylbutanoate hydro-lyase | 2,3-Dihydroxy-isovalerate => H2O + 3-Methyl-2-oxobutanoate | cytosol | 4.2.1.9 | - | -
5,10-Methylenetetrahydrofolate:3-methyl-2-oxobutanoate | H2O + 3-Methyl-2-oxobutanoate + 5-10-Methylenetetrahydrofolate <=> Tetrahydrofolate + 2-Dehydropantoate | cytosol | 2.1.2.11 | - | -
ATP:pantothenate 4'-phosphotransferase | ATP + Pantetheine => ADP + Phosphopantetheine | cytosol | 2.7.1.33, 2.7.1.34 | - | -
ATP:pantetheine-4'-phosphate adenylyltransferase | ATP + Phosphopantetheine <=> PPi + Dephospho-CoA | cytosol | 2.7.7.3 | - | -
ATP:dephospho-CoA 3'-phosphotransferase | ATP + Dephospho-CoA => ADP + CoA | cytosol | 2.7.1.24 | - | -
ATP:pantothenate 4'-phosphotransferase | ATP + N-Pantothenoylcysteine <=> ADP + (R)-4'-Phosphopantothenoyl-L-cysteine | cytosol | 2.7.1.33 | - | -
N-[(R)-4'-Phosphopantothenoyl]-L-cysteine carboxy-lyase | H+ + (R)-4'-Phosphopantothenoyl-L-cysteine => CO2 + Phosphopantetheine | cytosol | 4.1.1.36 | - | -
CoA:apo-[acyl-carrier-protein] pantetheinephosphotransferase | CoA + apo-ACP => Adenosine 3-5-bisphosphate + ACP | cytosol | 2.7.8.7 | - | -
ATP:pantothenate 4'-phosphotransferase | ATP + PAN => ADP + 4-phosphopantothenate | cytosol | 2.7.1.33 | - | -